Organism: Ananas comosus

Inferred computationally, by protein orthology, from the curated rice pathway; names of forms and residue numbers follow that pathway's proteins.

Steps:

1. Phenylalanine ammonia-lyase
Equation: L-Phe → NH3 + trans-cinnamate
Compartment: cytosol
Enzyme or catalyst: Homologues of phenylalanine ammonia-lyase (LOC_OS04G43760.1), phenylalanine ammonia-lyase activity (EC 4.3.1.24)
Where:
  L-Phe = L-phenylalanine zwitterion
  trans-cinnamate = trans-cinnamic acid
  Homologues of phenylalanine ammonia-lyase (LOC_OS04G43760.1) = any of Aco013943.1.path1, LOC109729001, Aco007727.1.path1, Aco006987.1.path1, Aco027752.1.path1
Follows, from another pathway: aromatic amino acid transferase
Leads on, in another pathway, to: Trans-cinnamate 4-monooxygenase

Genes (5): Aco006987.1.path1, Aco007727.1.path1, Aco013943.1.path1, Aco027752.1.path1, LOC109729001

Pathway: Salicylate biosynthesis
Plant Reactome R-ACO-1119261; GO: salicylic acid biosynthetic process (GO:0009697)

Parent pathway: Secondary metabolism